Pentose phosphate pathway - Sulfurisphaera javensis
KEGG pathway sjv00030
Organism: Sulfurisphaera javensis (Prokaryotes > Archaea > Thermoproteota > Sulfurisphaera)
Genes are placed on KEGG's reference pathway by orthology. The organism may not use every step.
Only part of this genome's gene assignments is listed here.
Class: Metabolism > Carbohydrate metabolism

[Semi-phosphorylative Entner-Doudoroff pathway, gluconate/galactonate => glycerate-3P (module M00633, complete in this genome)]
Step 1: D-Gluconic acid => 2-Dehydro-3-deoxy-D-gluconate. D-Gluconic acid <=> 2-Dehydro-3-deoxy-D-gluconate + H2O (R01538, EC 4.2.1.140). Catalysed by gluconate/galactonate dehydratase: SJAV_07090, SJAV_27780.
Step 2: 2-Dehydro-3-deoxy-D-gluconate => 2-Dehydro-3-deoxy-6-phospho-D-gluconate. ATP + 2-Dehydro-3-deoxy-D-gluconate <=> ADP + 2-Dehydro-3-deoxy-6-phospho-D-gluconate (R01541, EC 2.7.1.178). Catalysed by 2-dehydro-3-deoxyglucono/galactono-kinase: kdgK (SJAV_08430).
Step 3: 2-Dehydro-3-deoxy-6-phospho-D-gluconate <=> D-Glyceraldehyde 3-phosphate + Pyruvate (R05605, EC 4.1.2.55). Catalysed by 2-dehydro-3-deoxy-phosphogluconate/2-dehydro-3-deoxy-6-phosphogalactonate aldolase: SJAV_08440.
Step 4: New starting compound: D-Galactonate => 2-Dehydro-3-deoxy-D-galactonate. D-Galactonate <=> 2-Dehydro-3-deoxy-D-galactonate + H2O (R03033, EC 4.2.1.140). Catalysed by gluconate/galactonate dehydratase: SJAV_07090, SJAV_27780.
Step 5: 2-Dehydro-3-deoxy-D-galactonate => 2-Dehydro-3-deoxy-6-phospho-D-galactonate. ATP + 2-Dehydro-3-deoxy-D-galactonate <=> ADP + 2-Dehydro-3-deoxy-6-phospho-D-galactonate (R03387, EC 2.7.1.178). Catalysed by 2-dehydro-3-deoxyglucono/galactono-kinase: kdgK.
Step 6: 2-Dehydro-3-deoxy-6-phospho-D-galactonate => D-Glyceraldehyde 3-phosphate. 2-Dehydro-3-deoxy-6-phospho-D-galactonate <=> Pyruvate + D-Glyceraldehyde 3-phosphate (R01064, EC 4.1.2.55). Catalysed by 2-dehydro-3-deoxy-phosphogluconate/2-dehydro-3-deoxy-6-phosphogalactonate aldolase: SJAV_08440.
Step 7: D-Glyceraldehyde 3-phosphate => 3-Phospho-D-glycerate. D-Glyceraldehyde 3-phosphate + NADP+ + H2O <=> 3-Phospho-D-glycerate + NADPH + H+ (R01058, EC 1.2.1.90). Catalysed by glyceraldehyde-3-phosphate dehydrogenase [NAD(P)+]: gapN (SJAV_08420). Alternatively: D-Glyceraldehyde 3-phosphate + NAD+ + H2O <=> 3-Phospho-D-glycerate + NADH + H+ (R10860, EC 1.2.1.90). Catalysed by glyceraldehyde-3-phosphate dehydrogenase [NAD(P)+]: gapN.

[Pentose phosphate pathway, archaea, fructose-6P => ribose-5P (module M00580, complete in this genome)]
Step 1: D-Fructose 6-phosphate <=> D-arabino-Hex-3-ulose 6-phosphate. D-arabino-Hex-3-ulose 6-phosphate <=> D-Fructose 6-phosphate (R05339, EC 5.3.1.27). Catalysed by 6-phospho-3-hexuloisomerase: hxlB (SJAV_11640).
Step 2: D-arabino-Hex-3-ulose 6-phosphate <=> D-Ribulose 5-phosphate. D-Ribulose 5-phosphate + Formaldehyde <=> D-arabino-Hex-3-ulose 6-phosphate (R05338, EC 4.1.2.43). Catalysed by 3-hexulose-6-phosphate synthase: hxlA (SJAV_12060).
Step 3: D-Ribulose 5-phosphate <=> D-Ribose 5-phosphate. D-Ribose 5-phosphate <=> D-Ribulose 5-phosphate (R01056, EC 5.3.1.6). Catalysed by ribose 5-phosphate isomerase A: rpiA (SJAV_23080).

[Non-phosphorylative Entner-Doudoroff pathway, gluconate/galactonate => glycerate (module M00309, partly present)]
Step 1: D-Gluconic acid => 2-Dehydro-3-deoxy-D-gluconate. Reaction R01538 (SJAV_07090, SJAV_27780), as in step 1 of module M00633.
Step 2: 2-Dehydro-3-deoxy-D-gluconate <=> D-Glyceraldehyde + Pyruvate (R08570, EC 4.1.2.55). Catalysed by 2-dehydro-3-deoxy-phosphogluconate/2-dehydro-3-deoxy-6-phosphogalactonate aldolase: SJAV_08440.
Step 3: New starting compound: D-Galactonate => 2-Dehydro-3-deoxy-D-galactonate. Reaction R03033 (SJAV_07090, SJAV_27780), as in step 4 of module M00633.
Step 4: 2-Dehydro-3-deoxy-D-galactonate => D-Glyceraldehyde + Pyruvate. 2-Dehydro-3-deoxy-D-galactonate <=> Pyruvate + D-Glyceraldehyde (R10616, EC 4.1.2.55). Catalysed by 2-dehydro-3-deoxy-phosphogluconate/2-dehydro-3-deoxy-6-phosphogalactonate aldolase: SJAV_08440.
Step 5: D-Glyceraldehyde => D-Glycerate. D-Glyceraldehyde + H2O + Acceptor <=> D-Glycerate + Reduced acceptor (R10324, EC 1.2.99.8). Catalysed by glyceraldehyde dehydrogenase medium subunit: cutB_1 (SJAV_02660).

[Pentose phosphate pathway, non-oxidative phase, fructose-6P => ribose-5P (module M00007, partly present)]
Step 1: D-Fructose 6-phosphate + D-Glyceraldehyde 3-phosphate <=> D-Erythrose 4-phosphate + D-Xylulose 5-phosphate (R01067, EC 2.2.1.1). Catalysed by transketolase: SJAV_06110, SJAV_06120.
Step 2: D-Erythrose 4-phosphate + D-Fructose 6-phosphate <=> Sedoheptulose 7-phosphate + D-Glyceraldehyde 3-phosphate. Reaction R08575.
Step 3: Sedoheptulose 7-phosphate + D-Glyceraldehyde 3-phosphate <=> D-Ribose 5-phosphate + D-Xylulose 5-phosphate (R01641, EC 2.2.1.1). Catalysed by transketolase: SJAV_06110, SJAV_06120.
Step 4: D-Xylulose 5-phosphate <=> D-Ribulose 5-phosphate. Reaction R01529.
Step 5: D-Ribulose 5-phosphate <=> D-Ribose 5-phosphate. Reaction R01056 (rpiA), as in step 3 of module M00580.

[Further reactions]
D-Fructose 1,6-bisphosphate <=> D-Glyceraldehyde 3-phosphate. D-Fructose 1,6-bisphosphate <=> Glycerone phosphate + D-Glyceraldehyde 3-phosphate (R01068, EC 4.1.2.13). Catalysed by fructose 1,6-bisphosphate aldolase/phosphatase: fbp (SJAV_12950); fructose-bisphosphate aldolase, class I: SJAV_06930.
D-Fructose 1,6-bisphosphate => D-Fructose 6-phosphate. D-Fructose 1,6-bisphosphate + H2O <=> D-Fructose 6-phosphate + Orthophosphate (R00762, EC 3.1.3.11). Catalysed by fructose 1,6-bisphosphate aldolase/phosphatase: fbp.
D-Glycerate => 2-Phospho-D-glycerate. D-Glycerate + ATP <=> 2-Phospho-D-glycerate + ADP (R08572, EC 2.7.1.165). Catalysed by glycerate 2-kinase: SJAV_03830.
D-Ribose <=> D-Ribose 5-phosphate. ATP + D-Ribose <=> ADP + D-Ribose 5-phosphate (R01051, EC 2.7.1.15). Catalysed by ribokinase: rbsK (SJAV_06730).
Deoxyribose <=> 2-Deoxy-D-ribose 5-phosphate. 2-Deoxy-D-ribose 5-phosphate + ADP <=> Deoxyribose + ATP (R02750, EC 2.7.1.15). Catalysed by ribokinase: rbsK.
D-Glucose => D-Glucono-1,5-lactone. D-Glucose + NADP+ <=> D-Glucono-1,5-lactone + NADPH + H+ (R07147, EC 1.1.1.359). Catalysed by aldose 1-dehydrogenase [NAD(P)+]: SJAV_02960.

[Modules complete in this genome]
Semi-phosphorylative Entner-Doudoroff pathway, gluconate/galactonate => glycerate-3P (M00633)
Pentose phosphate pathway, archaea, fructose-6P => ribose-5P (M00580)
